Clusters of the STRING functional association network
Organism: Acinetobacter nosocomialis
Each line gives the genes, then the name.

ileS, proS, metG, leuS, argS -> aminoacyl-tRNA editing activity, and arginyl-tRNA aminoacylation
ARG17483.1, ARG18005.1, ARG18323.1, ARG18449.1, ARG18650.1 -> Mixed, incl. START-like domain superfamily, and Leucine carboxyl methyltransferase
ARG18674.1, ARG15201.1, ARG15202.1, ARG18675.1, ARG15358.1, ARG15500.1, ARG15816.1, ARG15906.1, ARG16091.1, ARG16259.1, ARG16260.1, ARG16261.1, ARG16262.1, ARG17040.1 -> Mixed, incl. Biosynthesis of unsaturated fatty acids, and Glycerolipid metabolism
ARG18674.1, ARG15201.1, ARG15816.1, ARG16261.1, ARG16262.1, ARG17040.1 -> Biosynthesis of unsaturated fatty acids
ARG15202.1, ARG18675.1, ARG15358.1, ARG15500.1, ARG15906.1, ARG16091.1 -> Mixed, incl. Glycerolipid metabolism, and PGAP1-like protein
ARG16263.1, ARG16264.1, ARG16672.1, ARG16673.1, ARG16674.1, ARG16675.1, ARG16676.1, ARG16840.1, ARG16841.1, FabG -> Mixed, incl. Beta-lactamase, and MaoC like domain
ARG16672.1, ARG16673.1, ARG16674.1, ARG16675.1, ARG16676.1 -> Mixed, incl. Phosphotransferase enzyme family, and Phosphoglycerate mutase family
ARG16702.1, ARG16703.1, ARG16704.1, fadH, ARG16706.1, ARG16707.1 -> Mixed, incl. Serine aminopeptidase, S33, and Transcriptional regulator PadR-like family
ARG15622.1, engB, ARG15624.1, ARG15625.1, ARG15626.1, ARG15628.1 -> Mixed, incl. Gas transport, and Transcription regulator Rrf2
ARG15157.1, ARG15222.1, ARG15263.1, ARG16681.1, B7L44_12945, ARG17697.1, ARG17698.1 -> Mixed, incl. ANK repeat, and GMC oxidoreductase
aspS, valS, cysS, alaS, thrS -> Threonyl and Alanyl tRNA synthetase second additional domain, and tRNA synthetases class I (M)
B7L44_11375, ARG17133.1, ARG17134.1, ARG17787.1, ARG17789.1, ARG17790.1, rsmD -> Mixed, incl. Aminoacyl-tRNA editing domain, and N-6 DNA Methylase
ARG17151.1, mfd, ARG17153.1, ARG17154.1, ARG17155.1, ARG17156.1 -> Mixed, incl. HIT domain, and Dyp-type peroxidase family
ARG15663.1, ARG15664.1, ARG15665.1, ARG16865.1, ARG16866.1, ARG17214.1, sstT, ARG17216.1, ARG17217.1, ARG17218.1, ARG17219.1, ARG17220.1, ARG17715.1, ARG17803.1, ARG17804.1 -> Mostly uncharacterized, incl. Peptidase family M3, and Threonine transport
ARG16866.1, ARG17214.1, sstT, ARG17216.1, ARG17217.1 -> Mixed, incl. Threonine transport, and Protein of unknown function (DUF1275)
ARG15663.1, ARG15664.1, ARG15665.1, ARG17715.1, ARG17803.1, ARG17804.1 -> Mixed, incl. Peptidase family M3, and Transporter-associated domain
ARG15884.1, ARG15886.1, ARG15887.1, ARG15888.1, ARG18744.1, ARG16177.1, ARG16488.1, ARG16629.1, ARG16630.1, ARG16631.1, ARG16632.1, ARG18859.1, ARG17778.1, B7L44_14985, ARG17780.1, anoR -> Mixed, incl. Extended Signal Peptide of Type V secretion system, and POTRA domain
ARG16488.1, ARG16629.1, ARG16630.1, ARG16631.1, ARG16632.1, anoR -> Mixed, incl. POTRA domain, and Quorum sensing
ARG15884.1, ARG15886.1, ARG15887.1, ARG15888.1, ARG18744.1, ARG16177.1 -> Mixed, incl. DUF218 domain, and Fusaric acid resistance protein family
ARG16023.1, ttcA, ARG16098.1, ARG17655.1, trmB -> Mixed, incl. PP-loop family, and Methyltransferase complex
ARG15301.1, ARG15499.1, ARG16029.1, ARG16030.1, ARG16095.1, ARG16118.1, ARG16454.1, ARG16455.1, ARG16458.1, ARG18762.1, ARG16501.1, ARG16502.1, ARG16503.1, ARG16504.1, ARG16505.1, ARG16506.1, B7L44_07955, ARG18770.1, ARG16527.1, ARG16697.1, ARG17030.1, ARG17056.1, ARG17354.1, ARG17481.1, ARG17634.1, ARG17805.1, ARG17824.1, ARG17830.1, ARG18867.1, ARG17831.1, ARG18384.1 -> Mostly uncharacterized, incl. Carbonic anhydrase, and Sulfatase-modifying factor enzyme 1
ARG15301.1, ARG15499.1, ARG16029.1, ARG16030.1, ARG16095.1, ARG16118.1, ARG16501.1, ARG16502.1, ARG16503.1, ARG16504.1, ARG16505.1, ARG16506.1, ARG18770.1, ARG16527.1, ARG16697.1, ARG17030.1, ARG17056.1, ARG17354.1, ARG17481.1, ARG17634.1, ARG17805.1, ARG17824.1, ARG18384.1 -> Mostly uncharacterized, incl. Carbonic anhydrase, and Monocarboxylic acid transport
ARG15301.1, ARG15499.1, ARG16029.1, ARG16030.1, ARG16095.1, ARG16697.1, ARG17030.1, ARG17354.1, ARG17481.1, ARG17634.1, ARG17824.1, ARG18384.1 -> Mixed, incl. Carbonic anhydrase, and NAD+ kinase activity
ARG16095.1, ARG16697.1, ARG17354.1, ARG17481.1, ARG17634.1, ARG18384.1 -> Mixed, incl. Endonuclease/exonuclease/phosphatase, and Alcohol dehydrogenase-like, N-terminal
ARG16118.1, ARG16501.1, ARG16502.1, ARG16503.1, ARG16504.1, ARG16505.1, ARG16506.1, ARG18770.1, ARG16527.1, ARG17056.1, ARG17805.1 -> Mostly uncharacterized, incl. Cellulose binding, and Citrate transporter
ARG16501.1, ARG16502.1, ARG16503.1, ARG16504.1, ARG16505.1, ARG16506.1 -> Mixed, incl. Cellulose binding, and Deacetylase activity
ARG18762.1, B7L44_07955, ARG17830.1, ARG18867.1, ARG17831.1 -> Sulfatase-modifying factor enzyme 1, and Sulfuric ester hydrolase activity
obg, ARG16257.1, prmC, prfA, prmB, ychF, pth, rsfS, ARG18479.1, rlmB -> Mixed, incl. Peptidyl-glutamine methylation, and Ribosomal large subunit binding
ARG15449.1, ARG15450.1, ARG15451.1, ARG15577.1, ARG15578.1, ARG15935.1, ARG15936.1, ARG15937.1, ARG17035.1, ARG17036.1, ARG17037.1, ARG17038.1, ARG17039.1, ARG17041.1, ARG18812.1, ARG17105.1, ARG17106.1, ARG17107.1, queG, bioB, bioD, bioC, ARG18048.1, bioA, ARG18050.1 -> Mixed, incl. Biotin metabolic process, and Ubiquinone biosynthesis complex
ARG15449.1, ARG15450.1, ARG15451.1, ARG17035.1, ARG17036.1, ARG17037.1, ARG17038.1, ARG17039.1, ARG17041.1, ARG18812.1 -> Mixed, incl. Cyclopropane-fatty-acyl-phospholipid synthase activity, and NAD(P)-binding Rossmann-like domain
ARG17035.1, ARG17036.1, ARG17037.1, ARG17038.1, ARG17039.1 -> Cyclopropane-fatty-acyl-phospholipid synthase activity, and NAD(P)-binding Rossmann-like domain
obg, ARG16257.1, rsfS, ARG18479.1, rlmB -> Mixed, incl. rRNA 2-O-methylation, and Nucleotidyltransferase superfamily
ARG15577.1, ARG15578.1, ARG17105.1, ARG17106.1, ARG17107.1, queG, bioB, bioD, bioC, ARG18048.1, bioA, ARG18050.1 -> Biotin metabolic process, and Ubiquinone biosynthesis complex
bioD, bioC, ARG18048.1, bioA, ARG18050.1 -> Biotin metabolic process
ARG15244.1, ARG15245.1, ARG15246.1, ARG15291.1, ARG15292.1, ARG15293.1, ARG15294.1, ARG15295.1, ARG15296.1, ARG15297.1, ARG15298.1, ARG15299.1, ARG18682.1, ARG15300.1, ARG15979.1, rapA, ARG16312.1, ARG16571.1, ARG16832.1, ARG16891.1, ARG17137.1, ARG17909.1, ARG17910.1, ARG18877.1, ARG18136.1, ARG18137.1, rsmJ, ARG18139.1, ARG18894.1, ARG18140.1, ARG18141.1, ARG18266.1, ARG18267.1, ARG18268.1 -> Mixed, incl. Naphthalene degradation, and Metal-sensitive transcriptional repressor
ARG15244.1, ARG15245.1, ARG15246.1, ARG15291.1, ARG15979.1, ARG16571.1, ARG16832.1, ARG16891.1, ARG17137.1, ARG17909.1, ARG17910.1, ARG18136.1, ARG18137.1, rsmJ, ARG18139.1, ARG18894.1, ARG18140.1, ARG18141.1, ARG18266.1, ARG18267.1, ARG18268.1 -> Mixed, incl. Naphthalene degradation, and Metal-sensitive transcriptional repressor
ARG15244.1, ARG15245.1, ARG15246.1, ARG15291.1, ARG15979.1, ARG16571.1, ARG16832.1, ARG16891.1, ARG17137.1, ARG17909.1, ARG17910.1, ARG18136.1, ARG18266.1, ARG18267.1, ARG18268.1 -> Mixed, incl. Naphthalene degradation, and Metal-sensitive transcriptional repressor
ARG15291.1, ARG15979.1, ARG16571.1, ARG16832.1, ARG16891.1, ARG17137.1, ARG18136.1, ARG18266.1, ARG18267.1, ARG18268.1 -> Naphthalene degradation, and Serine esterase
ARG15291.1, ARG15979.1, ARG16832.1, ARG16891.1, ARG17137.1 -> Iron-containing alcohol dehydrogenase, and Alkane catabolic process
ARG16571.1, ARG18136.1, ARG18266.1, ARG18267.1, ARG18268.1 -> Serine esterase, and Naphthalene degradation
